Heme O biosynthesis in Endobacterium cereale

Class: Porphyrin-containing compound metabolism. Proteins placed by automatic annotation (unreviewed entries).

Sub-pathway: heme O from protoheme
Step 1 of 1: heme o synthase (EC 2.5.1.141). Genes: ctaB (GAO09_16045, A0A6A8ACA8)
  heme b + (2E,6E)-farnesyl diphosphate + H2O = Fe(II)-heme o + diphosphate [RHEA:28070]
